Valine, leucine and isoleucine biosynthesis - Trichinella spiralis
KEGG pathway tsp00290
Organism: Trichinella spiralis (Eukaryotes > Animals > other Ecdysozoa > Nematodes)
Projected from a reference pathway through KEGG orthologs, so not all of it need apply to this organism.
Class: Metabolism > Amino acid metabolism

Reactions
3-Methyl-2-oxobutanoic acid => L-Valine. L-Valine + 2-Oxoglutarate <=> 3-Methyl-2-oxobutanoic acid + L-Glutamate (R01214, EC 2.6.1.42). Catalysed by branched-chain amino acid aminotransferase: Tsp_00422.
(S)-3-Methyl-2-oxopentanoic acid => L-Isoleucine. L-Isoleucine + 2-Oxoglutarate <=> (S)-3-Methyl-2-oxopentanoic acid + L-Glutamate (R02199, EC 2.6.1.42). Catalysed by branched-chain amino acid aminotransferase: Tsp_00422.
L-Leucine <=> 4-Methyl-2-oxopentanoate. L-Leucine + 2-Oxoglutarate <=> 4-Methyl-2-oxopentanoate + L-Glutamate (R01090, EC 2.6.1.42). Catalysed by branched-chain amino acid aminotransferase: Tsp_00422.
